# Predicted complex CADM4-CTXN1-TSPAN16
Organism: Homo sapiens
Complex Portal accession: CPX-17035

Components:
- CTXN1 (Cortexin-1, UniProt P60606)
- CADM4 (Cell adhesion molecule 4, UniProt Q8NFZ8)
- TSPAN16 (Tetraspanin-16, UniProt Q9UKR8)

hu.MAP: huMAP3_08297.1
Evidence: machine learning method evidence used in automatic assertion (ECO:0008004)